Organism: Aspergillus thermomutatus. Proteins placed by automatic annotation (unreviewed entries).

Member: molybdopterin synthase (EC 2.8.1.12). Genes: cnxH (CDV56_103417, A0A397GL41)
  2 [molybdopterin-synthase sulfur-carrier protein]-C-terminal-Gly-aminoethanethioate + cyclic pyranopterin phosphate + H2O = molybdopterin + 2 [molybdopterin-synthase sulfur-carrier protein]-C-terminal Gly-Gly + 2 H(+) [RHEA:26333]
Member: molybdopterin molybdotransferase (EC 2.10.1.1); molybdopterin adenylyltransferase (EC 2.7.7.75). Genes: CDV56_104207 (A0A397G9B0), CDV56_104793 (A0A397HLA2)
  adenylyl-molybdopterin + molybdate = Mo-molybdopterin + AMP + H(+) [RHEA:35047]
  molybdopterin + ATP + H(+) = adenylyl-molybdopterin + diphosphate [RHEA:31331]
Member: molybdopterin-synthase adenylyltransferase (EC 2.7.7.80); molybdopterin synthase sulfurtransferase (EC 2.8.1.11). Genes: UBA4 (CDV56_101433, A0A397HPR3)
  [molybdopterin-synthase sulfur-carrier protein]-C-terminal Gly-Gly + ATP + H(+) = [molybdopterin-synthase sulfur-carrier protein]-C-terminal Gly-Gly-AMP + diphosphate [RHEA:43616]
  [molybdopterin-synthase sulfur-carrier protein]-C-terminal Gly-Gly-AMP + S-sulfanyl-L-cysteinyl-[cysteine desulfurase] + AH2 = [molybdopterin-synthase sulfur-carrier protein]-C-terminal-Gly-aminoethanethioate + L-cysteinyl-[cysteine desulfurase] + A + AMP + 2 H(+) [RHEA:48612]
Member: cyclic pyranopterin monophosphate synthase (EC 4.6.1.17); GTP 3',8-cyclase (EC 4.1.99.22). Genes: CDV56_104908 (A0A397GJ52)
  (8S)-3',8-cyclo-7,8-dihydroguanosine 5'-triphosphate = cyclic pyranopterin phosphate + diphosphate [RHEA:49580]
  GTP + AH2 + S-adenosyl-L-methionine = (8S)-3',8-cyclo-7,8-dihydroguanosine 5'-triphosphate + 5'-deoxyadenosine + L-methionine + A + H(+) [RHEA:49576]
Other members. Genes: cnxG (CDV56_101068, A0A397GYA3)

Pathway: molybdopterin biosynthesis (cofactor biosynthesis) in Aspergillus thermomutatus.
